Organism: Streptomyces palmae. Proteins placed by automatic annotation (unreviewed entries).

Member: purine-nucleoside phosphorylase (EC 2.4.2.1). Genes: E4099_19480 (A0A4Z0GYX8)
  a purine D-ribonucleoside + phosphate = a purine nucleobase + alpha-D-ribose 1-phosphate [RHEA:19805]
Member: purine-nucleoside phosphorylase (EC 2.4.2.1). Genes: E4099_15085 (A0A4Z0HB18)
  a purine 2'-deoxy-D-ribonucleoside + phosphate = a purine nucleobase + 2-deoxy-alpha-D-ribose 1-phosphate [RHEA:36431]

Pathway: purine nucleoside salvage (purine metabolism) in Streptomyces palmae.
